Nitrogen metabolism in Daphnia pulex

Class: Energy metabolism. Proteins placed by automatic annotation (unreviewed entries).

Member: glutamate synthase (NADPH) (EC 1.4.1.13); glutamate synthase (NADH) (EC 1.4.1.14). Genes: DAPPUDRAFT_110162 (E9H5P2)
  2 L-glutamate + NADP(+) = L-glutamine + 2-oxoglutarate + NADPH + H(+) [RHEA:15501]
  2 L-glutamate + NAD(+) = L-glutamine + 2-oxoglutarate + NADH + H(+) [RHEA:13753]
